Glycolysis/gluconeogenesis in Staphylococcus intermedius NCTC 11048
Subsystem of AGORA2 Staphylococcus intermedius NCTC 11048, a genome-scale metabolic model of Staphylococcus intermedius NCTC 11048, version 2.01. It holds 33 reactions and 30 genes.

1. 6-phospho-beta-glucosidase, EC 3.2.1.86
   Water + Salicin 6-phosphate -> 2-(Hydroxymethyl)phenol + D-Glucose 6-phosphate  (cytosol)
   Genes: SINT_RS01545

2. alpha-D-Glucose 6-phosphate ketol-isomerase, EC 5.3.1.9
   D-Glucose 6-phosphate <-> beta-D-glucose 6-phosphate  (cytosol)
   Genes: SINT_RS06155

3. beta-D-Glucose 6-phosphate ketol-isomerase, EC 5.3.1.9
   beta-D-glucose 6-phosphate <-> D-Fructose 6-phosphate  (cytosol)
   Genes: SINT_RS06155

4. Phosphofructokinase, EC 2.7.1.11
   ATP + D-Fructose 6-phosphate -> ADP + D-Fructose 1,6-bisphosphate + proton  (cytosol)
   Genes: SINT_RS12655

5. Fructose-Bisphosphate Aldolase, EC 4.1.2.13
   D-Fructose 1,6-bisphosphate <-> Dihydroxyacetone phosphate + Glyceraldehyde 3-phosphate  (cytosol)
   Genes: SINT_RS11695 or SINT_RS10140

6. Triose-Phosphate Isomerase, EC 5.3.1.1
   Dihydroxyacetone phosphate <-> Glyceraldehyde 3-phosphate  (cytosol)
   Genes: SINT_RS07285

7. Glyceraldehyde-3-Phosphate Dehydrogenase, EC 1.2.1.12, 1.2.1.59
   Glyceraldehyde 3-phosphate + Nicotinamide adenine dinucleotide + hydrogenphosphate <-> 3-Phospho-D-glyceroyl phosphate + proton + Nicotinamide adenine dinucleotide - reduced  (cytosol)
   Genes: SINT_RS07295

8. Acylphosphatase, EC 3.6.1.7
   3-Phospho-D-glyceroyl phosphate + Water -> 3-Phospho-D-glycerate + proton + hydrogenphosphate  (cytosol)
   Genes: SINT_RS02635

9. Phosphoglycerate Kinase, EC 2.7.2.3
   3-Phospho-D-glycerate + ATP <-> 3-Phospho-D-glyceroyl phosphate + ADP  (cytosol)
   Genes: SINT_RS07290

10. D-Glyceraldehyde-3-phosphate:NADP+ oxidoreductase(phosphorylating), EC 1.2.1.13, 1.2.1.59
   Glyceraldehyde 3-phosphate + Nicotinamide adenine dinucleotide phosphate + hydrogenphosphate <-> 3-Phospho-D-glyceroyl phosphate + proton + Nicotinamide adenine dinucleotide phosphate - reduced  (cytosol)
   Genes: SINT_RS12705

11. Phosphoglycerate Mutase, EC 5.4.2.1, 5.4.2.11, 5.4.2.12
   D-Glycerate 2-phosphate <-> 3-Phospho-D-glycerate  (cytosol)
   Genes: SINT_RS10100 or SINT_RS07280

12. Fructose-Bisphosphatase, EC 3.1.3.11
   D-Fructose 1,6-bisphosphate + Water -> D-Fructose 6-phosphate + hydrogenphosphate  (cytosol)
   Genes: SINT_RS13035

13. Glucose-6-Phosphate Isomerase, EC 5.3.1.9
   D-Glucose 6-phosphate <-> D-Fructose 6-phosphate  (cytosol)
   Genes: SINT_RS06155

14. Phosphoglucomutase, EC 5.4.2.2, 5.4.2.5, 5.4.2.8
   D-Glucose 1-phosphate <-> D-Glucose 6-phosphate  (cytosol)

15. Salicin 6 phosphate glucohydrolase, EC 3.2.1.86
   Water + Salicin 6-phosphate -> 2-(Hydroxymethyl)phenol + beta-D-glucose 6-phosphate  (cytosol)
   Genes: SINT_RS01545

16. Arbutin 6-phosphate glucohydrolase, EC 3.2.1.86
   Arbutin 6-phosphate + Water -> D-Glucose 6-phosphate + Hydroquinone  (cytosol)
   Genes: SINT_RS01545

17. Arbutin 6-phosphate glucohydrolase, EC 3.2.1.86
   Arbutin 6-phosphate + Water -> beta-D-glucose 6-phosphate + Hydroquinone  (cytosol)
   Genes: SINT_RS01545

18. Aldehyde Dehydrogenase (Acetaldehyde, NAD), EC 1.2.1.3, 1.2.1.5
   Acetaldehyde + Water + Nicotinamide adenine dinucleotide -> Acetate + 2 proton + Nicotinamide adenine dinucleotide - reduced  (cytosol)
   Genes: SINT_RS11710 or SINT_RS11955

19. Acetyl Coenzyme A Synthetase, EC 6.2.1.1
   Acetate + ATP + Coenzyme A -> Acetyl-CoA + AMP + Diphosphate  (cytosol)
   Genes: SINT_RS10055

20. pyruvate dehydrogenase (dihydrolipoamide) reversible, EC 2.3.1.12
   S-Acetyldihydrolipoamide + Coenzyme A <-> Acetyl-CoA + dihydrolipoamide  (cytosol)
   Genes: SINT_RS11360

21. pyruvate dehydrogenase (dihydrolipoamide dehydrogenase), EC 1.8.1.4
   dihydrolipoamide + Nicotinamide adenine dinucleotide -> proton + lipoamide + Nicotinamide adenine dinucleotide - reduced  (cytosol)
   Genes: SINT_RS08595 or SINT_RS11355 or SINT_RS09545

22. aldehyde dehydrogenase D glyceraldehyde NAD
   D-Glyceraldehyde + Water + Nicotinamide adenine dinucleotide -> D-glycerate + 2 proton + Nicotinamide adenine dinucleotide - reduced  (cytosol)
   Genes: SINT_RS11955 or SINT_RS11710

23. 6-phospho-beta-glucosidase, EC 3.2.1.86
   6-Phospho-beta-D-glucosyl-(1,4)-D-glucose + Water -> D-Glucose 6-phosphate + D-glucose  (cytosol)
   Genes: SINT_RS01545

24. aldose 1-epimerase (glucose), reversible, EC 5.1.3.3
   beta D-glucose <-> D-glucose  (cytosol)
   Genes: SINT_RS13440

25. Hexokinase (D-Glucose:ATP), EC 2.7.1.1, 2.7.1.2
   ATP + D-glucose -> ADP + D-Glucose 6-phosphate + proton  (cytosol)
   Genes: SINT_RS08435

26. Enolase, EC 4.2.1.11
   D-Glycerate 2-phosphate <-> Water + Phosphoenolpyruvate  (cytosol)
   Genes: SINT_RS07275

27. Pyruvate Kinase, EC 2.7.1.40
   ADP + proton + Phosphoenolpyruvate -> ATP + Pyruvate  (cytosol)
   Genes: SINT_RS12660

28. L-Lactate Dehydrogenase, EC 1.1.1.27
   L-lactate + Nicotinamide adenine dinucleotide <-> proton + Nicotinamide adenine dinucleotide - reduced + Pyruvate  (cytosol)
   Genes: SINT_RS09275 or SINT_RS05655 or SINT_RS06800

29. Pyruvate,phosphate dikinase., EC 2.7.9.1
   ATP + hydrogenphosphate + Pyruvate -> AMP + proton + Phosphoenolpyruvate + Diphosphate  (cytosol)
   Genes: SINT_RS10260

30. fructose-1-phosphate kinase, EC 2.7.1.56
   ATP + D-Fructose 1-phosphate -> ADP + D-Fructose 1,6-bisphosphate + proton  (cytosol)
   Genes: unknown gene and SINT_RS07660

31. ATPD-glucose 6-phosphotransferase, EC 2.7.1.1
   ATP + beta D-glucose -> ADP + beta-D-glucose 6-phosphate + proton  (cytosol)
   Genes: SINT_RS08435

32. Phosphofructokinase, EC 2.7.1.11
   ATP + D-Tagatose 6-phosphate -> ADP + proton + D-Tagatose 1,6-biphosphate  (cytosol)
   Genes: (unknown gene and SINT_RS07660) or SINT_RS12655

33. Thiamin diphosphate carboxylase
   Acetaldehyde + Thiamine diphosphate <-> Hydroxy ethyl Thiamin diphosphate  (cytosol)
   Genes: SINT_RS00245

Genes: SINT_RS01545, SINT_RS10055, SINT_RS02635, SINT_RS11710, SINT_RS11955, SINT_RS07275, SINT_RS11695, SINT_RS10140, SINT_RS13035, SINT_RS07660, SINT_RS06155, SINT_RS13440, SINT_RS07295, SINT_RS12705, SINT_RS08435, SINT_RS09275, SINT_RS05655, SINT_RS06800, SINT_RS11360, SINT_RS08595, SINT_RS11355, SINT_RS09545, SINT_RS12655, SINT_RS07290, SINT_RS10100, SINT_RS07280, SINT_RS10260, SINT_RS12660, SINT_RS00245, SINT_RS07285